Tricarboxylic acid cycle in Pseudoclavibacter terrae

Class: Carbohydrate metabolism. Proteins placed by automatic annotation (unreviewed entries).

Sub-pathway: succinyl-CoA from 2-oxoglutarate (dehydrogenase route)
Step 1 of 1: dihydrolipoyllysine-residue succinyltransferase (EC 2.3.1.61); oxoglutarate dehydrogenase (succinyl-transferring) (EC 1.2.4.2). Genes: F8O03_05255 (A0A7J5B6B1)
  N(6)-[(R)-dihydrolipoyl]-L-lysyl-[protein] + succinyl-CoA = N(6)-[(R)-S(8)-succinyldihydrolipoyl]-L-lysyl-[protein] + CoA [RHEA:15213]
  N(6)-[(R)-lipoyl]-L-lysyl-[protein] + 2-oxoglutarate + H(+) = N(6)-[(R)-S(8)-succinyldihydrolipoyl]-L-lysyl-[protein] + CO2 [RHEA:12188]

Sub-pathway: succinate from succinyl-CoA (ligase route)
Step 1 of 1: succinate--CoA ligase (ADP-forming) (EC 6.2.1.5); succinate--CoA ligase (GDP-forming) (EC 6.2.1.4). Genes: sucC (F8O03_03290, A0A7J5B5D6), sucD (F8O03_03295, A0A7J5B5H9)
  succinate + ATP + CoA = succinyl-CoA + ADP + phosphate [RHEA:17661]
  GTP + succinate + CoA = succinyl-CoA + GDP + phosphate [RHEA:22120]

Sub-pathway: fumarate from succinate (eukaryal route)
Step 1 of 1: succinate dehydrogenase (EC 1.3.5.1). Genes: F8O03_12230 (A0A7J5AZX5)
  a quinone + succinate = fumarate + a quinol [RHEA:40523]

Sub-pathway: (S)-malate from fumarate
Step 1 of 1: fumarate hydratase (EC 4.2.1.2). Genes: fumC (F8O03_04620, A0A7J5B759)
  (S)-malate = fumarate + H2O [RHEA:12460]

Sub-pathway: oxaloacetate from (S)-malate (quinone route)
Step 1 of 1: malate dehydrogenase (quinone) (EC 1.1.5.4). Genes: mqo (F8O03_12515, A0A7J5AZS0)
  (S)-malate + a quinone = a quinol + oxaloacetate [RHEA:46012]

Sub-pathway: isocitrate from oxaloacetate
Step 1 of 2: citrate synthase (unknown stereospecificity) (EC 2.3.3.16); citrate (Si)-synthase (EC 2.3.3.1). Genes: F8O03_11310 (A0A7J5B1I0), F8O03_04820 (A0A7J5B644)
  oxaloacetate + acetyl-CoA + H2O = citrate + CoA + H(+) [RHEA:16845]
Step 2 of 2: aconitate hydratase (EC 4.2.1.3). Genes: acnA (F8O03_03515, A0A7J5B5F8), acnA (F8O03_09070, A0A7J5B5V5)
  citrate = D-threo-isocitrate [RHEA:10336]

Not placed at a step:
Other members. Genes: F8O03_14900 (A0A7J5AZ69), sdhD (F8O03_12225, A0A7J5B0Y3)
